Pathway: Fructose and mannose metabolism - Pantoea jilinensis
KEGG pathway pji00051
Organism: Pantoea jilinensis (Prokaryotes > Bacteria > Enterobacteria > Pantoea)
Projected from a reference pathway through KEGG orthologs, so not all of it need apply to this organism.
Class: Metabolism > Carbohydrate metabolism

[GDP-Man biosynthesis, Fru-6P => GDP-Man (module M01000, complete in this genome)]
Step 1: D-Fructose 6-phosphate <=> D-Mannose 6-phosphate. D-Mannose 6-phosphate <=> D-Fructose 6-phosphate (R00772, EC 5.3.1.8). Catalysed by mannose-6-phosphate isomerase: manA (KTJ90_10145).
Step 2: D-Mannose 6-phosphate <=> D-Mannose 1-phosphate (R01818, EC 5.4.2.8). Catalysed by phosphomannomutase: cpsG (KTJ90_06605).
Step 3: D-Mannose 1-phosphate => GDP-mannose. GTP + D-Mannose 1-phosphate <=> Diphosphate + GDP-mannose (R00885, EC 2.7.7.13). Catalysed by mannose-1-phosphate guanylyltransferase: KTJ90_06600.

[GDP-6-deoxy-Tal biosynthesis, GDP-Man => GDP-6-deoxy-Tal (module M01019, complete in this genome)]
Step 1: GDP-mannose => GDP-4-dehydro-6-deoxy-D-mannose. GDP-mannose <=> GDP-4-dehydro-6-deoxy-D-mannose + H2O (R00888, EC 4.2.1.47). Catalysed by GDPmannose 4,6-dehydratase: gmd (KTJ90_06640).
Step 2: GDP-4-dehydro-6-deoxy-D-mannose => GDP-6-deoxy-D-talose. GDP-6-deoxy-D-talose + NAD+ <=> GDP-4-dehydro-6-deoxy-D-mannose + NADH + H+ (R03396, EC 1.1.1.135). Catalysed by GDP-6-deoxy-D-talose 4-dehydrogenase: KTJ90_06630. Alternatively: GDP-6-deoxy-D-talose + NADP+ <=> GDP-4-dehydro-6-deoxy-D-mannose + NADPH + H+ (R03398, EC 1.1.1.135). Catalysed by GDP-6-deoxy-D-talose 4-dehydrogenase: KTJ90_06630.

[Further reactions]
  D-Fructose => D-Fructose 6-phosphate. ATP + D-Fructose <=> ADP + D-Fructose 6-phosphate (R00760, EC 2.7.1.4). Catalysed by fructokinase: mak (KTJ90_14825), KTJ90_19285.
  D-Fructose 6-phosphate => D-Fructose 1,6-bisphosphate. ATP + D-Fructose 6-phosphate <=> ADP + D-Fructose 1,6-bisphosphate (R00756, EC 2.7.1.11). Catalysed by 6-phosphofructokinase 1: pfkA (KTJ90_00735), KTJ90_09995.
  D-Fructose 1,6-bisphosphate => D-Fructose 6-phosphate. D-Fructose 1,6-bisphosphate + H2O <=> D-Fructose 6-phosphate + Orthophosphate (R00762, EC 3.1.3.11). Catalysed by fructose-1,6-bisphosphatase II: glpX (KTJ90_00775); fructose-1,6-bisphosphatase I: fbp (KTJ90_02705).
  D-Fructose 1,6-bisphosphate <=> D-Glyceraldehyde 3-phosphate. D-Fructose 1,6-bisphosphate <=> Glycerone phosphate + D-Glyceraldehyde 3-phosphate (R01068, EC 4.1.2.13). Catalysed by fructose-bisphosphate aldolase, class II: fbaA (KTJ90_03670), KTJ90_09980, KTJ90_16455.
  D-Glyceraldehyde 3-phosphate <=> Glycerone phosphate (R01015, EC 5.3.1.1). Catalysed by triosephosphate isomerase (TIM): tpiA (KTJ90_00750).
  D-Fructose 1-phosphate <=> Glycerone phosphate + D-Glyceraldehyde (R02568, EC 4.1.2.13). Catalysed by fructose-bisphosphate aldolase, class II: fbaA, KTJ90_09980, KTJ90_16455.
  D-Fructose 1-phosphate => D-Fructose 1,6-bisphosphate. ATP + D-Fructose 1-phosphate <=> ADP + D-Fructose 1,6-bisphosphate (R13203, EC 2.7.1.56). Catalysed by 1-phosphofructokinase: fruK (KTJ90_06245).
  D-Fructose => D-Fructose 1-phosphate. Protein N(pi)-phospho-L-histidine + D-Fructose <=> Protein histidine + D-Fructose 1-phosphate (R03232, EC 2.7.1.202). Catalysed by fructose PTS system EIIA component: KTJ90_16445; fructose PTS system EIIBC or EIIC component: fruA (KTJ90_06250), KTJ90_16450.
  D-Mannose => D-Mannose 6-phosphate. Protein N(pi)-phospho-L-histidine + D-Mannose <=> Protein histidine + D-Mannose 6-phosphate (R02630, EC 2.7.1.191). Catalysed by mannose PTS system EIIAB component: manX (KTJ90_08570); mannose PTS system EIIC component: KTJ90_08565; mannose PTS system EIID component: KTJ90_08560.
  2-(alpha-D-Mannosyl)-3-phosphoglycerate => 2-O-(alpha-D-Mannosyl)-D-glycerate. 2-(alpha-D-Mannosyl)-3-phosphoglycerate + H2O <=> 2-O-(alpha-D-Mannosyl)-D-glycerate + Orthophosphate (R05790, EC 3.1.3.70). Catalysed by mannosyl-3-phosphoglycerate phosphatase: KTJ90_07420.
  L-Rhamnose <=> L-Rhamnulose (R02437, EC 5.3.1.14). Catalysed by L-rhamnose isomerase: KTJ90_09510.
  L-Rhamnulose => L-Rhamnulose 1-phosphate. ATP + L-Rhamnulose <=> ADP + L-Rhamnulose 1-phosphate (R03014, EC 2.7.1.5). Catalysed by rhamnulokinase: rhaB (KTJ90_09505).
  L-Rhamnulose 1-phosphate => (S)-Lactaldehyde + Glycerone phosphate. L-Rhamnulose 1-phosphate <=> Glycerone phosphate + (S)-Lactaldehyde (R02263, EC 4.1.2.19). Catalysed by rhamnulose-1-phosphate aldolase: rhaD (KTJ90_09515).
  alpha-D-Glucose <=> D-Fructose (R00878, EC 5.3.1.5). Catalysed by xylose isomerase: xylA (KTJ90_00170), KTJ90_09820.
  D-Allose => D-Allose 6-phosphate. ATP + D-Allose <=> ADP + D-Allose 6-phosphate (R03576, EC 2.7.1.55). Catalysed by allose kinase: alsK (KTJ90_04615).
  D-Allulose 6-phosphate <=> D-Fructose 6-phosphate (R09031, EC 5.1.3.-). Catalysed by D-allulose-6-phosphate 3-epimerase: KTJ90_04620.
  D-Mannitol 1-phosphate <=> D-Fructose 6-phosphate. D-Mannitol 1-phosphate + NAD+ <=> D-Fructose 6-phosphate + NADH + H+ (R00758, EC 1.1.1.17). Catalysed by mannitol-1-phosphate 5-dehydrogenase: mtlD (KTJ90_18600).
  D-Mannitol 1-phosphate <=> Mannitol. D-Mannitol 1-phosphate + H2O <=> Mannitol + Orthophosphate (R02167, EC 3.1.3.22). Catalysed by mannitol-1-/sugar-/sorbitol-6-phosphatase: KTJ90_05930; mannitol-1-/sugar-/sorbitol-6-/2-deoxyglucose-6-phosphatase: hxpB (KTJ90_10815).
  Mannitol => D-Mannitol 1-phosphate. Protein N(pi)-phospho-L-histidine + Mannitol <=> Protein histidine + D-Mannitol 1-phosphate (R02704, EC 2.7.1.197). Catalysed by mannitol PTS system EIICBA or EIICB component: KTJ90_18595.

[Compounds on the reference map, across all species]
D-Fructose 6-phosphate; D-Fructose; GDP-mannose; Glycerone phosphate; D-Glyceraldehyde 3-phosphate; D-Mannose; (S)-Lactate; L-Sorbose; alpha-D-Glucose; D-Mannose 6-phosphate; GDP-L-fucose; D-Fructose 1,6-bisphosphate; Mannitol; (S)-Lactaldehyde; Mannan; L-Rhamnose; D-Glyceraldehyde; D-Mannose 1-phosphate; D-Mannitol 1-phosphate; beta-D-Fructose 2,6-bisphosphate; D-Sorbitol; L-Rhamnulose; GDP-D-mannuronate; L-Fucose; D-Fructose 1-phosphate; Sorbitol 6-phosphate; L-Fuculose 1-phosphate; L-Rhamnulose 1-phosphate; GDP-4-dehydro-6-deoxy-D-mannose; Fructan; D-Allose; L-Fuconate; L-Fuculose; (Alginate)n; L-Rhamnonate; L-Rhamnofuranose; 1,4-beta-D-Mannan; Sorbose 1-phosphate; D-Allose 6-phosphate; GDP-6-deoxy-D-talose; L-Fucose 1-phosphate; L-Rhamnono-1,4-lactone; GDP-6-deoxy-D-mannose; beta-D-Fructose 2-phosphate; 2-Dehydro-3-deoxy-L-fuconate; 2-Dehydro-3-deoxy-L-rhamnonate; (beta-D-Mannuronate)n; Oligouronide with 4-deoxy-alpha-L-erythro-hex-4-enopyranuronosyl group; ADP-mannose; 2-(alpha-D-Mannosyl)-3-phosphoglycerate; 2-O-(alpha-D-Mannosyl)-D-glycerate; L-Fucono-1,5-lactone; D-Allulose 6-phosphate; 2,4-Diketo-3-deoxy-L-fuconate; beta-L-Fucopyranose

[Modules complete in this genome]
  GDP-Man biosynthesis, Fru-6P => GDP-Man (M01000)
  GDP-6-deoxy-Tal biosynthesis, GDP-Man => GDP-6-deoxy-Tal (M01019)

[Related pathways]
  Glycolysis / Gluconeogenesis; Galactose metabolism; Ascorbate and aldarate metabolism; Amino sugar and nucleotide sugar metabolism; Pyruvate metabolism
